Siroheme biosynthesis in Parerythrobacter jejuensis

Class: Porphyrin-containing compound metabolism. Proteins placed by automatic annotation (unreviewed entries).

Sub-pathway: sirohydrochlorin from precorrin-2
Step 1 of 1: precorrin-2 dehydrogenase (EC 1.3.1.76). Genes: GRI94_07630 (A0A845AS73)
  precorrin-2 + NAD(+) = sirohydrochlorin + NADH + 2 H(+) [RHEA:15613]

Not placed at a step:
Other members. Genes: cobA (GRI94_07495, A0A845ARW2)
